Organism: Acinetobacter johnsonii SH046
Category: Metabolite Pathway / Metabolic
Propagated by homology from SMP0000814

Reactions among these elements:
1. Hydrogen peroxide + Hydrogen Ion + 2 Ascorbic acid => Dehydroascorbic acid + Ascorbic acid + 2 Water
2. Dehydroascorbic acid => 2,3-Diketo-L-gulonate + Hydrogen Ion
3. Dehydroascorbic acid + Water => dehydroascorbate (bicyclic form)
4. dehydroascorbate (bicyclic form) => Hydrogen Ion + 2,3-Diketo-L-gulonate

Genes in the diagram:
trxA, glpK, HMPREF0016_01094, rstA, rpe, dadA, ettA, gcd, sodA, HMPREF0016_01646, ptsP, HMPREF0016_00581, HMPREF0016_01008

Compounds and other labels in the diagram:
2,3-Diketo-L-gulonate; 3-Dehydro-L-gulonate; 3-keto-L-gulonate 6-phosphate; Adenosine diphosphate; Adenosine triphosphate; Ascorbic acid; Carbon dioxide; dehydroascorbate (bicyclic form); Dehydroascorbic acid; Hydrogen Ion; Hydrogen peroxide; L-ascorbate 6-phosphate;  L-ribulose 5-phosphate; L-xylulose -5-phosphate; NAD; NADH; Phosphate; Water; Xylulose 5-phosphate

Description:
E. coli is able to utilize L-ascorbate (vitamin C) as the sole source of carbon under anaerobic and aerobic conditions. Ascorbic acid in the cytoplasm is processed through a spontaneous reaction with a hydrogen ion and hydrogen peroxide, producing water, dehydroascorbic acid and ascorbic acid. Dehydroascorbic acid reacts with water spontaneously producing an isomer, dehydroascorbate (bicyclic form). The compound then loses a hydrogen ion resulting in a 2,3-Diketo-L-gulonate which is then reduced through a NADH dependent 2,3 diketo-L-gulonate reductase, releasing a NAD and 3-Dehydro-L-gulonate. 3-Dehydro-L-gulonate is phosphorylated through an ATP mediated L-xylulose/3-keto-L-gulonate kinase resulting in an ADP, hydrogen ion and a 3-Keto-L-gulonate 6 phosphate. L-ascorbate can also be imported and converted to L-ascorbate-6-phosphate by the L-ascorbate PTS transporter. L-ascorbate-6-phosphate reacts with a probable L-ascorbate-6-phosphate lactonase ulaG, resulting in a 3-keto-L-gulonate 6-phosphate. The compound 3-keto-L-gulonate 6-phosphate can then be processed aerobically or anaerobically. Aerobic: 3-keto-L-gulonate 6-phosphate is decarboxylated by a 3-keto-L-gulonate-6-phosphate decarboxylase ulaD, releasing carbon dioxide and L-xylulose-5-phosphate, which is then changed into an isomer by L-ribulose-5-phosphate 3-epimerase ulaE, resulting in L-ribulose 5-phosphate. The product also changes into a different isomer through a L-ribulose-5-phosphate 4-epimerase ulaF resulting in Xylulose 5-phosphate, which is finally used as part of the pentose phosphate pathway. Anaerobic: 3-keto-L-gulonate 6-phosphate is decarboxylated by 3-keto-L-gulonate 6-phosphate decarboxylase sgbH, releasing carbon dioxide and L-xylulose-5-phosphate, which is changed into an isomer by predicted L-xylulose 5-phosphate 3-epimerase, resulting in L-ribulose 5-phosphate. The product again changes into a different isomer through a L-ribulose-5-phosphate 4-epimerase resulting in Xylulose 5-phosphate. Xylulose 5-phosphate then continues as part of the pentose phosphate pathway. Expression of the ula regulon is regulated by the L-ascorbate 6-phosphate-binding repressor UlaR and by cAMP-CRP. Under aerobic conditions, metabolism of L-ascorbate is hindered by the special reactivity and toxicity of this compound in the presence of oxygen.

Pathway: Ascorbate Metabolism (SMP0385948)